One subsystem of EMBL GEMs Pseudoclavibacter helvolus G8, a genome-scale metabolic model of Pseudoclavibacter helvolus G8: 3 reactions and 3 genes.
The model file names no subsystems; reactions are grouped by the subsystem or pathway that their identifiers have in BiGG, VMH, KEGG or MetaCyc, so a group may be only a fragment of its pathway.

1. Acyl Carrier Protein Synthase, EC 3.6.1.-
   CoA + H2O => 2 H+ + Pantetheine 4'-phosphate + Adenosine 3',5'-bisphosphate  (cytosol)
   Genes: WP_082805837.1

2. 2C-methyl-D-erythritol 2,4 cyclodiphosphate dehydratase
   2-C-methyl-D-erythritol 2,4-cyclodiphosphate + H+ + Ferredoxin (reduced form 4:2) => 1-hydroxy-2-methyl-2-(E)-butenyl 4-diphosphate + H2O + Ferredoxin (oxidized form 4:2)  (cytosol)
   Genes: WP_068495389.1

3. Phosphopantothenate-cysteine ligase, EC 6.3.2.5
   D-4'-Phosphopantothenate + CTP + L-Cysteine => N-((R)-4-Phosphopantothenoyl)-L-cysteine + CDP + H+ + Phosphate  (cytosol)
   Genes: WP_068484498.1

Subsystem: Vitamins and Cofactor Biosynthesis